A KEGG organism pathway
Organism: Granulicatella elegans (Prokaryotes > Bacteria > Bacilli > Granulicatella)
The steps and any description are KEGG's general ones. This genome's genes are matched to them by orthology.

## Reaction sequence 1
1. Ascorbate => L-Ascorbate 6-phosphate. Protein N(pi)-phospho-L-histidine + Ascorbate <=> Protein histidine + L-Ascorbate 6-phosphate (R07671, EC 2.7.1.194). Catalysed by ascorbate PTS system EIIA or EIIAB component: LK443_00905, LK443_07675; ascorbate PTS system EIIB component: LK443_00900, LK443_07665; ascorbate PTS system EIIC component: LK443_00895, LK443_07670.
2. L-Ascorbate 6-phosphate => 3-Dehydro-L-gulonate 6-phosphate. L-Ascorbate 6-phosphate + H2O <=> 3-Dehydro-L-gulonate 6-phosphate (R07677, EC 3.1.1.-). Catalysed by L-ascorbate 6-phosphate lactonase: ulaG (LK443_07680).
3. 3-Dehydro-L-gulonate 6-phosphate => L-Xylulose 5-phosphate. 3-Dehydro-L-gulonate 6-phosphate + H+ <=> L-Xylulose 5-phosphate + CO2 (R07125, EC 4.1.1.85). Catalysed by 3-dehydro-L-gulonate-6-phosphate decarboxylase: LK443_07685.
4. L-Xylulose 5-phosphate => L-Ribulose 5-phosphate. L-Ribulose 5-phosphate <=> L-Xylulose 5-phosphate (R03244, EC 5.1.3.22). Catalysed by L-ribulose-5-phosphate 3-epimerase: LK443_07655.
5. L-Ribulose 5-phosphate <=> D-Xylulose 5-phosphate (R05850, EC 5.1.3.4). Catalysed by L-ribulose-5-phosphate 4-epimerase: LK443_07660.

This pathway is Ascorbate and aldarate metabolism - Granulicatella elegans.
KEGG pathway geg00053
Class: Metabolism > Carbohydrate metabolism

## Modules complete in this genome
* Ascorbate degradation, ascorbate => D-xylulose-5P (M00550)
